Organism: Nitritalea halalkaliphila LW7. Proteins placed by automatic annotation (unreviewed entries).

Sub-pathway: NH(3) and pyruvate from L-alanine
Step 1 of 1: alanine dehydrogenase (EC 1.4.1.1). Genes: A3SI_10514 (I5C3N7)
  L-alanine + NAD(+) + H2O = pyruvate + NH4(+) + NADH + H(+) [RHEA:18405]

Pathway: L-alanine degradation via dehydrogenase pathway (amino-acid degradation) in Nitritalea halalkaliphila LW7.
